XMP biosynthesis via de novo pathway in Arenibacter aquaticus

Class: Purine metabolism. Proteins placed by automatic annotation (unreviewed entries).

Sub-pathway: XMP from IMP
Step 1 of 1: IMP dehydrogenase (EC 1.1.1.205). Genes: guaB (EHW67_12070, A0A430K262)
  IMP + NAD(+) + H2O = XMP + NADH + H(+) [RHEA:11708]
